Leucodelphinidin biosynthesis

Organism: Chenopodium quinoa
Source: Plant Reactome R-CQI-1119322; GO: obsolete leucoanthocyanidin biosynthetic process (GO:0051557)

Inferred computationally, by protein orthology, from the curated rice pathway; names of forms and residue numbers follow that pathway's proteins.

Part of: Secondary metabolism

Steps (the source gives no order):

Step 1. eriodictyol+O2+alpha-ketoglutarate->dihydroquercetin+CO2+succinate
Equation: eriodictyol + O2 + 2OG → dihydroquercetin + CO2 + SUCCA
Takes place in: cytosol
Enzyme or catalyst: Homologues of Flavanone-3-hydroxylase, putative (LOC_Os04g56700.1), flavanone 3-dioxygenase activity (EC 1.14.11.9)
Where:
  2OG = 2-oxoglutarate(2-)
  dihydroquercetin = (+)-taxifolin
  SUCCA = succinate(2-)
  Homologues of Flavanone-3-hydroxylase, putative (LOC_Os04g56700.1) = any of LOC110694697, LOC110724781

Step 2. dihydrokaempferol + NADPH + H+ + O2 -> dihydroquercetin + NADP+ + H2O
Equation: dihydrokaempferol + NADPH + H+ + O2 → dihydroquercetin + NADP+ + H2O
Takes place in: cytosol
Enzyme or catalyst: Homologues of flavonoid-3-hydroxylase (LOC_OS10G16974.1), flavonoid 3'-monooxygenase activity (EC 1.14.14.82)
Where:
  Homologues of flavonoid-3-hydroxylase (LOC_OS10G16974.1) = any of LOC110700687, LOC110726355

Participating genes (4): LOC110694697, LOC110700687, LOC110724781, LOC110726355